One subsystem of EMBL GEMs Legionella shakespearei DSM 23087, a genome-scale metabolic model of Legionella shakespearei DSM 23087: 103 reactions and 31 genes.
The model file names no subsystems; reactions are grouped by the subsystem or pathway that their identifiers have in BiGG, VMH, KEGG or MetaCyc, so a group may be only a fragment of its pathway.

1. 3-oxoacyl-[acyl-carrier-protein] reductase (n-C4:0), EC 1.1.1.100
   Acetoacetyl-ACP + H+ + NADPH ⇌ (3R)-3-Hydroxyacyl-[acyl-carrier protein] + NADP+  (cytosol)
   Genes: WP_018576096.1 or WP_018576097.1 or WP_018576555.1

2. 3-hydroxyacyl-[acyl-carrier-protein] dehydratase (n-C4:0), EC 4.2.1.58
   (3R)-3-Hydroxyacyl-[acyl-carrier protein] → But-2-enoyl-[acyl-carrier protein] + H2O  (cytosol)
   Genes: WP_018576830.1 or WP_018577139.1

3. Enoyl-[acyl-carrier-protein] reductase (NADH) (n-C4:0), EC 2.3.1.-
   But-2-enoyl-[acyl-carrier protein] + H+ + NADH → Butyryl-ACP (n-C4:0ACP) + NAD+  (cytosol)
   Genes: WP_018575885.1

4. 3-oxoacyl-[acyl-carrier-protein] synthase (n-C6:0), EC 2.3.1.86
   Butyryl-ACP (n-C4:0ACP) + H+ + Malonyl-[acyl-carrier protein] → 3-Oxohexanoyl-[acyl-carrier protein] + Acyl carrier protein + CO2  (cytosol)
   Genes: WP_018576553.1 or WP_018576557.1 or WP_018577140.1

5. 3-oxoacyl-[acyl-carrier-protein] reductase (n-C6:0), EC 2.3.1.86
   3-Oxohexanoyl-[acyl-carrier protein] + H+ + NADPH ⇌ (R)-3-Hydroxyhexanoyl-[acyl-carrier protein] + NADP+  (cytosol)
   Genes: WP_018576096.1 or WP_018576097.1 or WP_018576555.1

6. 3-hydroxyacyl-[acyl-carrier-protein] dehydratase (n-C6:0), EC 4.2.1.59
   (R)-3-Hydroxyhexanoyl-[acyl-carrier protein] → H2O + Trans-Hex-2-enoyl-[acyl-carrier protein]  (cytosol)
   Genes: WP_018576830.1 or WP_018577139.1

7. Enoyl-[acyl-carrier-protein] reductase (NADH) (n-C6:0), EC 2.3.1.-
   H+ + NADH + Trans-Hex-2-enoyl-[acyl-carrier protein] → Hexanoyl-ACP (n-C6:0ACP) + NAD+  (cytosol)
   Genes: WP_018575885.1

8. 3-oxoacyl-[acyl-carrier-protein] synthase (n-C8:0), EC 2.3.1.86
   H+ + Hexanoyl-ACP (n-C6:0ACP) + Malonyl-[acyl-carrier protein] → 3-Oxooctanoyl-[acyl-carrier protein] + Acyl carrier protein + CO2  (cytosol)
   Genes: WP_018576553.1 or WP_018576557.1 or WP_018577140.1

9. 3-oxoacyl-[acyl-carrier-protein] reductase (n-C8:0), EC 2.3.1.86
   3-Oxooctanoyl-[acyl-carrier protein] + H+ + NADPH ⇌ (R)-3-Hydroxyoctanoyl-[acyl-carrier protein] + NADP+  (cytosol)
   Genes: WP_018576096.1 or WP_018576097.1 or WP_018576555.1

10. 3-hydroxyacyl-[acyl-carrier-protein] dehydratase (n-C8:0), EC 4.2.1.59
   (R)-3-Hydroxyoctanoyl-[acyl-carrier protein] → H2O + Trans-Oct-2-enoyl-[acyl-carrier protein]  (cytosol)
   Genes: WP_018576830.1 or WP_018577139.1

11. Enoyl-[acyl-carrier-protein] reductase (NADH) (n-C8:0), EC 2.3.1.-
   H+ + NADH + Trans-Oct-2-enoyl-[acyl-carrier protein] → NAD+ + Octanoyl-ACP (n-C8:0ACP)  (cytosol)
   Genes: WP_018575885.1

12. 3-oxoacyl-[acyl-carrier-protein] synthase (n-C10:0), EC 2.3.1.86
   H+ + Malonyl-[acyl-carrier protein] + Octanoyl-ACP (n-C8:0ACP) → 3-Oxodecanoyl-[acyl-carrier protein] + Acyl carrier protein + CO2  (cytosol)
   Genes: WP_018576553.1 or WP_018576557.1 or WP_018577140.1

13. 3-oxoacyl-[acyl-carrier-protein] reductase (n-C10:0), EC 2.3.1.86
   3-Oxodecanoyl-[acyl-carrier protein] + H+ + NADPH ⇌ (R)-3-Hydroxydecanoyl-[acyl-carrier protein] + NADP+  (cytosol)
   Genes: WP_018576096.1 or WP_018576097.1 or WP_018576555.1

14. 3-hydroxyacyl-[acyl-carrier-protein] dehydratase (n-C10:0), EC 4.2.1.59
   (R)-3-Hydroxydecanoyl-[acyl-carrier protein] → H2O + Trans-Dec-2-enoyl-[acyl-carrier protein]  (cytosol)
   Genes: WP_018576830.1 or WP_018577139.1

15. Enoyl-[acyl-carrier-protein] reductase (NADH) (n-C10:0), EC 2.3.1.-
   H+ + NADH + Trans-Dec-2-enoyl-[acyl-carrier protein] → Decanoyl-ACP (n-C10:0ACP) + NAD+  (cytosol)
   Genes: WP_018575885.1

16. 3-oxoacyl-[acyl-carrier-protein] synthase (n-C12:0), EC 2.3.1.86
   Decanoyl-ACP (n-C10:0ACP) + H+ + Malonyl-[acyl-carrier protein] → 3-Oxododecanoyl-[acyl-carrier protein] + Acyl carrier protein + CO2  (cytosol)
   Genes: WP_018576553.1 or WP_018576557.1 or WP_018577140.1

17. 3-oxoacyl-[acyl-carrier-protein] reductase (n-C12:0), EC 2.3.1.86
   3-Oxododecanoyl-[acyl-carrier protein] + H+ + NADPH ⇌ (R)-3-Hydroxydodecanoyl-[acyl-carrier protein] + NADP+  (cytosol)
   Genes: WP_018576096.1 or WP_018576097.1 or WP_018576555.1

18. 3-hydroxyacyl-[acyl-carrier-protein] dehydratase (n-C12:0), EC 4.2.1.59
   (R)-3-Hydroxydodecanoyl-[acyl-carrier protein] → H2O + Trans-Dodec-2-enoyl-[acyl-carrier protein]  (cytosol)
   Genes: WP_018576830.1 or WP_018577139.1

19. Enoyl-[acyl-carrier-protein] reductase (NADH) (n-C12:0), EC 2.3.1.-
   H+ + NADH + Trans-Dodec-2-enoyl-[acyl-carrier protein] → Dodecanoyl-ACP (n-C12:0ACP) + NAD+  (cytosol)
   Genes: WP_018575885.1

20. 3-oxoacyl-[acyl-carrier-protein] synthase (n-C14:0), EC 2.3.1.86
   Dodecanoyl-ACP (n-C12:0ACP) + H+ + Malonyl-[acyl-carrier protein] → 3-Oxotetradecanoyl-[acyl-carrier protein] + Acyl carrier protein + CO2  (cytosol)
   Genes: WP_018576553.1 or WP_018576557.1 or WP_018577140.1

21. 3-oxoacyl-[acyl-carrier-protein] reductase (n-C14:0), EC 2.3.1.86
   3-Oxotetradecanoyl-[acyl-carrier protein] + H+ + NADPH ⇌ (R)-3-Hydroxytetradecanoyl-[acyl-carrier protein] + NADP+  (cytosol)
   Genes: WP_018576096.1 or WP_018576097.1 or WP_018576555.1

22. 3-hydroxyacyl-[acyl-carrier-protein] dehydratase (n-C14:0), EC 4.2.1.59
   (R)-3-Hydroxytetradecanoyl-[acyl-carrier protein] → H2O + Trans-Tetradec-2-enoyl-[acyl-carrier protein]  (cytosol)
   Genes: WP_018576830.1 or WP_018577139.1

23. Enoyl-[acyl-carrier-protein] reductase (NADH) (n-C14:0), EC 2.3.1.-
   H+ + NADH + Trans-Tetradec-2-enoyl-[acyl-carrier protein] → Myristoyl-ACP (n-C14:0ACP) + NAD+  (cytosol)
   Genes: WP_018575885.1

24. 3-oxoacyl-[acyl-carrier-protein] synthase (n-C16:0), EC 2.3.1.86
   H+ + Malonyl-[acyl-carrier protein] + Myristoyl-ACP (n-C14:0ACP) → 3-Oxohexadecanoyl-[acyl-carrier protein] + Acyl carrier protein + CO2  (cytosol)
   Genes: WP_018576553.1 or WP_018576557.1 or WP_018577140.1

25. 3-oxoacyl-[acyl-carrier-protein] reductase (n-C16:0), EC 2.3.1.86
   3-Oxohexadecanoyl-[acyl-carrier protein] + H+ + NADPH ⇌ R-3-hydroxypalmitoyl-[acyl-carrier protein] + NADP+  (cytosol)
   Genes: WP_018576096.1 or WP_018576097.1 or WP_018576555.1

26. 3-hydroxyacyl-[acyl-carrier-protein] dehydratase (n-C16:0), EC 4.2.1.59
   R-3-hydroxypalmitoyl-[acyl-carrier protein] → H2O + Trans-Hexadec-2-enoyl-[acyl-carrier protein]  (cytosol)
   Genes: WP_018576830.1 or WP_018577139.1

27. Enoyl-[acyl-carrier-protein] reductase (NADH) (n-C16:0), EC 1.3.1.9
   H+ + NADH + Trans-Hexadec-2-enoyl-[acyl-carrier protein] → NAD+ + Palmitoyl-ACP (n-C16:0ACP)  (cytosol)
   Genes: WP_018575885.1

28. 3-oxoacyl-[acyl-carrier-protein] synthase (n-C18:0), EC 2.3.1.41
   H+ + Malonyl-[acyl-carrier protein] + Palmitoyl-ACP (n-C16:0ACP) → 3-Oxooctadecanoyl-[acyl-carrier protein] + Acyl carrier protein + CO2  (cytosol)
   Genes: WP_018576553.1 or WP_018576557.1 or WP_018577140.1

29. 3-oxoacyl-[acyl-carrier-protein] reductase (n-C18:0), EC 1.1.1.100
   3-Oxooctadecanoyl-[acyl-carrier protein] + H+ + NADPH ⇌ (R)-3-Hydroxyoctadecanoyl-[acyl-carrier protein] + NADP+  (cytosol)
   Genes: WP_018576096.1 or WP_018576097.1 or WP_018576555.1

30. 3-hydroxyacyl-[acyl-carrier-protein] dehydratase (n-C18:0), EC 4.2.1.61
   (R)-3-Hydroxyoctadecanoyl-[acyl-carrier protein] → H2O + Trans-octadec-2-enoyl-[acyl-carrier protein]  (cytosol)
   Genes: WP_018576830.1 or WP_018577139.1

31. Enoyl-[acyl-carrier-protein] reductase (NADH) (n-C18:0), EC 1.3.1.9
   H+ + NADH + Trans-octadec-2-enoyl-[acyl-carrier protein] → NAD+ + Octadecanoyl-ACP (n-C18:0ACP)  (cytosol)
   Genes: WP_018575885.1

32. Enoyl-[acyl-carrier-protein] reductase (NADPH) (n-C18:0), EC 1.3.1.10
   H+ + NADPH + Trans-octadec-2-enoyl-[acyl-carrier protein] → NADP+ + Octadecanoyl-ACP (n-C18:0ACP)  (cytosol)
   Genes: WP_018575885.1

33. Acyl-[acyl-carrier-protein] synthetase (n-C14:0), EC 6.2.1.20
   Acyl carrier protein + ATP + Tetradecanoate (n-C14:0) → AMP + Myristoyl-ACP (n-C14:0ACP) + Diphosphate  (cytosol)
   Genes: WP_018576181.1 or WP_018576997.1 or WP_018577265.1 or (WP_018576556.1 and WP_018577265.1)

34. Acyl-[acyl-carrier-protein] synthetase  (n-C14:1), EC 6.2.1.20
   Acyl carrier protein + ATP + Tetradecenoate (n-C14:1) → AMP + Diphosphate + Cis-tetradec-7-enoyl-[acyl-carrier protein] (n-C14:1)  (cytosol)
   Genes: WP_018576181.1 or WP_018576997.1 or WP_018577265.1 or (WP_018576556.1 and WP_018577265.1)

35. 3-oxoacyl-[acyl-carrier-protein] synthase (n-C16:1), EC 2.3.1.41
   H+ + Malonyl-[acyl-carrier protein] + Cis-tetradec-7-enoyl-[acyl-carrier protein] (n-C14:1) → 3-oxo-cis-palm-9-eoyl-[acyl-carrier protein] + Acyl carrier protein + CO2  (cytosol)
   Genes: WP_018576553.1 or WP_018577140.1

36. 3-oxoacyl-[acyl-carrier-protein] reductase (n-C16:1), EC 1.1.1.100
   3-oxo-cis-palm-9-eoyl-[acyl-carrier protein] + H+ + NADPH → (R)-3-hydroxy-cis-palm-9-eoyl-[acyl-carrier protein] + NADP+  (cytosol)
   Genes: WP_018576096.1 or WP_018576097.1 or WP_018576555.1

37. 3-hydroxyacyl-[acyl-carrier-protein] dehydratase (n-C16:1), EC 4.2.1.61
   (R)-3-hydroxy-cis-palm-9-eoyl-[acyl-carrier protein] → H2O + Trans-3-cis-9-palmitoleoyl-[acyl-carrier protein]  (cytosol)
   Genes: WP_018576830.1 or WP_018577139.1

38. Enoyl-[acyl-carrier-protein] reductase (NADH) (n-C16:1), EC 1.3.1.9
   H+ + NADH + Trans-3-cis-9-palmitoleoyl-[acyl-carrier protein] → Cis-hexadec-9-enoyl-[acyl-carrier protein] (n-C16:1) + NAD+  (cytosol)
   Genes: WP_018575885.1

39. 3-oxoacyl-[acyl-carrier-protein] synthase (n-C18:1), EC 2.3.1.179
   H+ + Cis-hexadec-9-enoyl-[acyl-carrier protein] (n-C16:1) + Malonyl-[acyl-carrier protein] → 3-oxo-cis-vacc-11-enoyl-[acyl-carrier protein] + Acyl carrier protein + CO2  (cytosol)
   Genes: WP_018576553.1 or WP_018576557.1 or WP_018577140.1

40. 3-oxoacyl-[acyl-carrier-protein] reductase (n-C18:1), EC 1.1.1.100
   3-oxo-cis-vacc-11-enoyl-[acyl-carrier protein] + H+ + NADPH → (R)-3-hydroxy-cis-vacc-11-enoyl-[acyl-carrier protein] + NADP+  (cytosol)
   Genes: WP_018576096.1 or WP_018576097.1 or WP_018576555.1

41. 3-hydroxyacyl-[acyl-carrier-protein] dehydratase (n-C18:1), EC 4.2.1.61
   (R)-3-hydroxy-cis-vacc-11-enoyl-[acyl-carrier protein] → H2O + Trans-3-cis-11-vacceoyl-[acyl-carrier protein]  (cytosol)
   Genes: WP_018576830.1 or WP_018577139.1

42. Enoyl-[acyl-carrier-protein] reductase (NADH) (n-C18:1), EC 1.3.1.9
   H+ + NADH + Trans-3-cis-11-vacceoyl-[acyl-carrier protein] → NAD+ + Cis-octadec-11-enoyl-[acyl-carrier protein] (n-C18:1)  (cytosol)
   Genes: WP_018575885.1

43. Enoyl-[acyl-carrier-protein] reductase (NADPH) (n-C18:1), EC 1.3.1.10
   H+ + NADPH + Trans-3-cis-11-vacceoyl-[acyl-carrier protein] → NADP+ + Cis-octadec-11-enoyl-[acyl-carrier protein] (n-C18:1)  (cytosol)
   Genes: WP_018575885.1

44. Acyl-[acyl-carrier-protein] synthetase  (n-C16:0), EC 6.2.1.20
   Acyl carrier protein + ATP + Hexadecanoate (n-C16:0) → AMP + Palmitoyl-ACP (n-C16:0ACP) + Diphosphate  (cytosol)
   Genes: WP_018576181.1 or WP_018576997.1 or WP_018577265.1 or (WP_018576556.1 and WP_018577265.1)

45. Acyl-[acyl-carrier-protein] synthetase  (n-C16:1)
   Acyl carrier protein + ATP + Hexadecenoate (n-C16:1) → AMP + Cis-hexadec-9-enoyl-[acyl-carrier protein] (n-C16:1) + Diphosphate  (cytosol)
   Genes: WP_018576181.1 or WP_018576997.1 or WP_018577265.1 or (WP_018576556.1 and WP_018577265.1)

46. Acyl-[acyl-carrier-protein] synthetase  (n-C18:1)
   Acyl carrier protein + ATP + Octadecenoate (n-C18:1) → AMP + Cis-octadec-11-enoyl-[acyl-carrier protein] (n-C18:1) + Diphosphate  (cytosol)
   Genes: WP_018576181.1 or WP_018576997.1 or WP_018577265.1 or (WP_018576556.1 and WP_018577265.1)

47. Acyl-[acyl-carrier-protein] synthetase  (n-C18:0), EC 6.2.1.20
   Acyl carrier protein + ATP + Octadecanoate (n-C18:0) → AMP + Octadecanoyl-ACP (n-C18:0ACP) + Diphosphate  (cytosol)
   Genes: WP_018576181.1 or WP_018576997.1 or (WP_018576556.1 and WP_018577265.1)

48. Acyl-[acyl-carrier-protein] synthetase  (n-C12:0), EC 6.2.1.
   Acyl carrier protein + ATP + Dodecanoate (n-C12:0) → AMP + Dodecanoyl-ACP (n-C12:0ACP) + Diphosphate  (cytosol)
   Genes: WP_018576181.1 or WP_018576997.1 or (WP_018576556.1 and WP_018577265.1)

49. Acyl-[acyl-carrier-protein] synthetase  (n-C10:0), EC 6.2.1.20
   Acyl carrier protein + ATP + Decanoate (n-C10:0) → AMP + Decanoyl-ACP (n-C10:0ACP) + Diphosphate  (cytosol)
   Genes: WP_018576181.1 or WP_018576997.1 or (WP_018576556.1 and WP_018577265.1)

50. Acyl-[acyl-carrier-protein] synthetase  (n-C8:0), EC 6.2.1.
   Acyl carrier protein + ATP + Octanoate (n-C8:0) → AMP + Octanoyl-ACP (n-C8:0ACP) + Diphosphate  (cytosol)
   Genes: WP_018576181.1 or WP_018576997.1 or (WP_018576556.1 and WP_018577265.1)

51. Fatty-acyl-ACP hydrolase, EC 3.1.2.21
   H2O + Octanoyl-ACP (n-C8:0ACP) → Acyl carrier protein + H+ + Octanoate (n-C8:0)  (cytosol)

52. Enoyl-[acyl-carrier-protein] reductase (NADPH) (n-C16:1), EC 1.3.1.10
   H+ + NADPH + Trans-3-cis-9-palmitoleoyl-[acyl-carrier protein] → Cis-hexadec-9-enoyl-[acyl-carrier protein] (n-C16:1) + NADP+  (cytosol)
   Genes: WP_018575885.1

53. Enoyl-[acyl-carrier-protein] reductase (NADPH) (n-C16:0), EC 1.3.1.10
   H+ + NADPH + Trans-Hexadec-2-enoyl-[acyl-carrier protein] → NADP+ + Palmitoyl-ACP (n-C16:0ACP)  (cytosol)
   Genes: WP_018575885.1

54. Enoyl-[acyl-carrier-protein] reductase (NADPH) (n-C14:0), EC 2.3.1.86
   H+ + NADPH + Trans-Tetradec-2-enoyl-[acyl-carrier protein] → Myristoyl-ACP (n-C14:0ACP) + NADP+  (cytosol)
   Genes: WP_018575885.1

55. Enoyl-[acyl-carrier-protein] reductase (NADPH) (n-C12:0), EC 2.3.1.86
   H+ + NADPH + Trans-Dodec-2-enoyl-[acyl-carrier protein] → Dodecanoyl-ACP (n-C12:0ACP) + NADP+  (cytosol)
   Genes: WP_018575885.1

56. Enoyl-[acyl-carrier-protein] reductase (NADPH) (n-C10:0), EC 2.3.1.86
   H+ + NADPH + Trans-Dec-2-enoyl-[acyl-carrier protein] → Decanoyl-ACP (n-C10:0ACP) + NADP+  (cytosol)
   Genes: WP_018575885.1

57. Trans-2-decenoyl-ACP isomerase
   Trans-Dec-2-enoyl-[acyl-carrier protein] ⇌ Cis-dec-3-enoyl-[acyl-carrier protein] (n-C10:1)  (cytosol)
   Genes: WP_018576830.1

58. 3-oxoacyl-[acyl-carrier-protein] synthase (n-C12:1), EC 2.3.1.41
   Cis-dec-3-enoyl-[acyl-carrier protein] (n-C10:1) + H+ + Malonyl-[acyl-carrier protein] → 3-oxo-cis-dodec-5-enoyl-[acyl-carrier protein] + Acyl carrier protein + CO2  (cytosol)
   Genes: WP_018576553.1 or WP_018577140.1

59. 3-oxoacyl-[acyl-carrier-protein] reductase (n-C12:1), EC 1.1.1.100
   3-oxo-cis-dodec-5-enoyl-[acyl-carrier protein] + H+ + NADPH → (R)-3-hydroxy-cis-dodec-5-enoyl-[acyl-carrier protein] + NADP+  (cytosol)
   Genes: WP_018576096.1 or WP_018576097.1 or WP_018576555.1

60. 3-hydroxyacyl-[acyl-carrier-protein] dehydratase (n-C12:1), EC 4.2.1.61
   (R)-3-hydroxy-cis-dodec-5-enoyl-[acyl-carrier protein] → H2O + Trans-3-cis-5-dodecenoyl-[acyl-carrier protein]  (cytosol)
   Genes: WP_018576830.1 or WP_018577139.1

61. Enoyl-[acyl-carrier-protein] reductase (NADH) (n-C12:1), EC 1.3.1.9
   H+ + NADH + Trans-3-cis-5-dodecenoyl-[acyl-carrier protein] → Cis-dodec-5-enoyl-[acyl-carrier protein] (n-C12:1) + NAD+  (cytosol)
   Genes: WP_018575885.1

62. 3-oxoacyl-[acyl-carrier-protein] synthase (n-C14:1), EC 2.3.1.41
   Cis-dodec-5-enoyl-[acyl-carrier protein] (n-C12:1) + H+ + Malonyl-[acyl-carrier protein] → 3-oxo-cis-myristol-7-eoyl-[acyl-carrier protein] + Acyl carrier protein + CO2  (cytosol)
   Genes: WP_018576553.1 or WP_018577140.1

63. 3-oxoacyl-[acyl-carrier-protein] reductase (n-C14:1), EC 1.1.1.100
   3-oxo-cis-myristol-7-eoyl-[acyl-carrier protein] + H+ + NADPH → (R)-3-hydroxy-cis-myristol-7-eoyl-[acyl-carrier protein] + NADP+  (cytosol)
   Genes: WP_018576096.1 or WP_018576097.1 or WP_018576555.1

64. 3-hydroxyacyl-[acyl-carrier-protein] dehydratase (n-C14:1), EC 4.2.1.61
   (R)-3-hydroxy-cis-myristol-7-eoyl-[acyl-carrier protein] → H2O + Trans-3-cis-7-myristoleoyl-[acyl-carrier protein]  (cytosol)
   Genes: WP_018576830.1 or WP_018577139.1

65. Enoyl-[acyl-carrier-protein] reductase (NADH) (n-C14:1), EC 1.3.1.9
   H+ + NADH + Trans-3-cis-7-myristoleoyl-[acyl-carrier protein] → NAD+ + Cis-tetradec-7-enoyl-[acyl-carrier protein] (n-C14:1)  (cytosol)
   Genes: WP_018575885.1

66. Enoyl-[acyl-carrier-protein] reductase (NADPH) (n-C14:1), EC 1.3.1.10
   H+ + NADPH + Trans-3-cis-7-myristoleoyl-[acyl-carrier protein] → NADP+ + Cis-tetradec-7-enoyl-[acyl-carrier protein] (n-C14:1)  (cytosol)
   Genes: WP_018575885.1

67. Enoyl-[acyl-carrier-protein] reductase (NADPH) (n-C12:1), EC 1.3.1.10
   H+ + NADPH + Trans-3-cis-5-dodecenoyl-[acyl-carrier protein] → Cis-dodec-5-enoyl-[acyl-carrier protein] (n-C12:1) + NADP+  (cytosol)
   Genes: WP_018575885.1

68. Enoyl-[acyl-carrier-protein] reductase (NADPH) (n-C8:0), EC 2.3.1.86
   H+ + NADPH + Trans-Oct-2-enoyl-[acyl-carrier protein] → NADP+ + Octanoyl-ACP (n-C8:0ACP)  (cytosol)
   Genes: WP_018575885.1

69. Enoyl-[acyl-carrier-protein] reductase (NADPH) (n-C6:0), EC 2.3.1.86
   H+ + NADPH + Trans-Hex-2-enoyl-[acyl-carrier protein] → Hexanoyl-ACP (n-C6:0ACP) + NADP+  (cytosol)
   Genes: WP_018575885.1

70. Enoyl-[acyl-carrier-protein] reductase (NADPH) (n-C4:0), EC 2.3.1.86
   But-2-enoyl-[acyl-carrier protein] + H+ + NADPH → Butyryl-ACP (n-C4:0ACP) + NADP+  (cytosol)
   Genes: WP_018575885.1

71. D-alanine-D-alanine ligase (reversible), EC 6.3.2.4
   2 D-Alanine + ATP ⇌ ADP + D-Alanyl-D-alanine + H+ + Phosphate  (cytosol)
   Genes: WP_018578466.1

72. UDP-N-acetylmuramoyl-L-alanyl-D-glutamyl-meso-2,6-diaminopimeloyl-D-alanyl-D-alanine synthetase, EC 6.3.2.10
   D-Alanyl-D-alanine + ATP + UDP-N-acetylmuramoyl-L-alanyl-D-gamma-glutamyl-meso-2,6-diaminopimelate → ADP + H+ + Phosphate + UDP-N-acetylmuramoyl-L-alanyl-D-glutamyl-meso-2,6-diaminopimeloyl-D-alanyl-D-alanine  (cytosol)
   Genes: WP_018578461.1

73. Phospho-N-acetylmuramoyl-pentapeptide-transferase (meso-2,6-diaminopimelate), EC 2.7.8.13
   Undecaprenyl phosphate + UDP-N-acetylmuramoyl-L-alanyl-D-glutamyl-meso-2,6-diaminopimeloyl-D-alanyl-D-alanine → Undecaprenyl-diphospho-N-acetylmuramoyl-L-alanyl-D-glutamyl-meso-2,6-diaminopimeloyl-D-alanyl-D-alanine + UMP  (cytosol)
   Genes: WP_018578462.1

74. UDP-N-acetylglucosamine-N-acetylmuramyl-(pentapeptide)pyrophosphoryl-undecaprenol N-acetylglucosamine transferase, EC 2.4.1.227
   UDP-N-acetyl-D-glucosamine + Undecaprenyl-diphospho-N-acetylmuramoyl-L-alanyl-D-glutamyl-meso-2,6-diaminopimeloyl-D-alanyl-D-alanine → H+ + Undecaprenyl-diphospho-N-acetylmuramoyl-(N-acetylglucosamine)-L-ala-D-glu-meso-2,6-diaminopimeloyl-D-ala-D-ala + UDP  (cytosol)
   Genes: WP_018577559.1

75. Ethanolamine ammonia-lyase, EC 4.3.1.7
   Ethanolamine → Acetaldehyde + Ammonium  (cytosol)

76. Fatty-acid-CoA ligase (decanoate transport via vectoral Co-A coupling)
   ATP [cytosol] + CoA [cytosol] + Decanoate (n-C10:0) [periplasm] + H+ [periplasm] → AMP [cytosol] + Decanoyl-CoA (n-C10:0CoA) [cytosol] + H+ [cytosol] + Diphosphate [cytosol]
   Genes: WP_018578240.1

77. Fatty-acid-CoA thioesterase (decanoate), EC 3.1.2.2
   Decanoyl-CoA (n-C10:0CoA) + H2O → CoA + Decanoate (n-C10:0) + H+  (cytosol)

78. Fatty-acid-CoA ligase (dodecanoate transport via vectoral Co-A coupling)
   ATP [cytosol] + CoA [cytosol] + Dodecanoate (n-C12:0) [periplasm] + H+ [periplasm] → AMP [cytosol] + Dodecanoyl-CoA (n-C12:0CoA) [cytosol] + H+ [cytosol] + Diphosphate [cytosol]
   Genes: WP_018578240.1

79. Fatty-acid-CoA ligase (tetradecanoate transport via vectoral Co-A coupling)
   ATP [cytosol] + CoA [cytosol] + H+ [periplasm] + Tetradecanoate (n-C14:0) [periplasm] → AMP [cytosol] + H+ [cytosol] + Diphosphate [cytosol] + Tetradecanoyl-CoA (n-C14:0CoA) [cytosol]
   Genes: WP_018578240.1

80. Fatty-acid-CoA thioesterase (tetradecanoate), EC 3.1.2.2
   H2O + Tetradecanoyl-CoA (n-C14:0CoA) → CoA + H+ + Tetradecanoate (n-C14:0)  (cytosol)
   Genes: WP_018578564.1

81. Fatty-acid-CoA ligase (tetradecenoate transport via vectoral Co-A coupling)
   ATP [cytosol] + CoA [cytosol] + H+ [periplasm] + Tetradecenoate (n-C14:1) [periplasm] → AMP [cytosol] + H+ [cytosol] + Diphosphate [cytosol] + Tetradecenoyl-CoA (n-C14:1CoA) [cytosol]
   Genes: WP_018578240.1

82. Fatty-acid-CoA ligase (hexadecanoate transport via vectoral Co-A coupling)
   ATP [cytosol] + CoA [cytosol] + H+ [periplasm] + Hexadecanoate (n-C16:0) [periplasm] → AMP [cytosol] + H+ [cytosol] + Palmitoyl-CoA (n-C16:0CoA) [cytosol] + Diphosphate [cytosol]
   Genes: WP_018578240.1

83. Fatty-acid-CoA thioesterase (hexadecanoate), EC 3.1.2.22
   H2O + Palmitoyl-CoA (n-C16:0CoA) → CoA + H+ + Hexadecanoate (n-C16:0)  (cytosol)
   Genes: WP_018578564.1

84. Fatty-acid-CoA ligase (hexadecenoate transport via vectoral Co-A coupling)
   ATP [cytosol] + CoA [cytosol] + H+ [periplasm] + Hexadecenoate (n-C16:1) [periplasm] → AMP [cytosol] + H+ [cytosol] + Hexadecenoyl-CoA (n-C16:1CoA) [cytosol] + Diphosphate [cytosol]
   Genes: WP_018578240.1

85. Fatty-acid-CoA thioesterase (hexadecenoate)
   H2O + Hexadecenoyl-CoA (n-C16:1CoA) → CoA + H+ + Hexadecenoate (n-C16:1)  (cytosol)
   Genes: WP_018578564.1

86. Fatty-acid-CoA ligase (octadecanoate transport via vectoral Co-A coupling)
   ATP [cytosol] + CoA [cytosol] + H+ [periplasm] + Octadecanoate (n-C18:0) [periplasm] → AMP [cytosol] + H+ [cytosol] + Diphosphate [cytosol] + Stearoyl-CoA (n-C18:0CoA) [cytosol]
   Genes: WP_018578240.1

87. Fatty-acid-CoA ligase (octadecenoate transport via vectoral Co-A coupling)
   ATP [cytosol] + CoA [cytosol] + H+ [periplasm] + Octadecenoate (n-C18:1) [periplasm] → AMP [cytosol] + H+ [cytosol] + Octadecenoyl-CoA (n-C18:1CoA) [cytosol] + Diphosphate [cytosol]
   Genes: WP_018578240.1

88. Fatty-acid-CoA ligase (hexanoate transport via vectoral Co-A coupling)
   ATP [cytosol] + CoA [cytosol] + H+ [periplasm] + Hexanoate (n-C6:0) [periplasm] → AMP [cytosol] + H+ [cytosol] + Hexanoyl-CoA (n-C6:0CoA) [cytosol] + Diphosphate [cytosol]
   Genes: WP_018578240.1

89. Fatty-acid-CoA ligase (octanoate transport via vectoral Co-A coupling)
   ATP [cytosol] + CoA [cytosol] + H+ [periplasm] + Octanoate (n-C8:0) [periplasm] → AMP [cytosol] + H+ [cytosol] + Octanoyl-CoA (n-C8:0CoA) [cytosol] + Diphosphate [cytosol]
   Genes: WP_018578240.1

90. Glucosamine-1-phosphate N-acetyltransferase, EC 2.3.1.157
   Acetyl-CoA + D-Glucosamine 1-phosphate → N-Acetyl-D-glucosamine 1-phosphate + CoA + H+  (cytosol)
   Genes: WP_018578323.1

91. UDP-N-acetylglucosamine diphosphorylase, EC 2.7.7.23
   N-Acetyl-D-glucosamine 1-phosphate + H+ + UTP → Diphosphate + UDP-N-acetyl-D-glucosamine  (cytosol)
   Genes: WP_018578323.1

92. UDP-N-acetylglucosamine 1-carboxyvinyltransferase, EC 2.5.1.7
   Phosphoenolpyruvate + UDP-N-acetyl-D-glucosamine → Phosphate + UDP-N-acetyl-3-O-(1-carboxyvinyl)-D-glucosamine  (cytosol)
   Genes: WP_018577518.1

93. UDP-N-acetylenolpyruvoylglucosamine reductase, EC 1.3.1.98
   H+ + NADPH + UDP-N-acetyl-3-O-(1-carboxyvinyl)-D-glucosamine → NADP+ + UDP-N-acetylmuramate  (cytosol)
   Genes: WP_018576045.1

94. UDP-N-acetylmuramoyl-L-alanine synthetase, EC 6.3.2.8
   L-Alanine + ATP + UDP-N-acetylmuramate → ADP + H+ + Phosphate + UDP-N-acetylmuramoyl-L-alanine  (cytosol)
   Genes: WP_018578465.1

95. UDP-N-acetylmuramoyl-L-alanyl-D-glutamate synthetase, EC 6.3.2.9
   ATP + D-Glutamate + UDP-N-acetylmuramoyl-L-alanine → ADP + H+ + Phosphate + UDP-N-acetylmuramoyl-L-alanyl-D-glutamate  (cytosol)
   Genes: WP_018578463.1

96. UDP-N-acetylmuramoyl-L-alanyl-D-glutamyl-meso-2,6-diaminopimelate synthetase, EC 6.3.2.13
   Meso-2,6-Diaminoheptanedioate + ATP + UDP-N-acetylmuramoyl-L-alanyl-D-glutamate → ADP + H+ + Phosphate + UDP-N-acetylmuramoyl-L-alanyl-D-gamma-glutamyl-meso-2,6-diaminopimelate  (cytosol)
   Genes: WP_018577443.1

97. Glutamine-fructose-6-phosphate transaminase, EC 2.6.1.16
   D-Fructose 6-phosphate + L-Glutamine → D-Glucosamine 6-phosphate + L-Glutamate  (cytosol)
   Genes: WP_018578561.1

98. Phosphoglucosamine mutase, EC 5.4.2.10
   D-Glucosamine 1-phosphate ⇌ D-Glucosamine 6-phosphate  (cytosol)
   Genes: WP_018578606.1

99. Glutamate racemase, EC 5.1.1.3
   D-Glutamate ⇌ L-Glutamate  (cytosol)
   Genes: WP_018577209.1

100. Myo-inositol 1-phosphatase, EC 3.1.3.25
   H2O + 1D-myo-Inositol 1-phosphate → Myo-Inositol + Phosphate  (cytosol)
   Genes: WP_018576646.1

101. Undecaprenyl-diphosphatase
   H2O + Undecaprenyl diphosphate → H+ + Phosphate + Undecaprenyl phosphate  (cytosol)

102. GDP-mannose phyrophosphatase, EC 3.6.1.21
   GDP-D-mannose + H2O → GMP + 2 H+ + D-Mannose 1-phosphate  (cytosol)

103. Mannose-1-phosphate guanylyltransferase (GDP), EC 2.7.7.22
   GDP + H+ + D-Mannose 1-phosphate → GDP-D-mannose + Phosphate  (cytosol)
   Genes: WP_018578022.1 or WP_026254031.1

Genes: WP_018576830.1, WP_018577139.1, WP_018576096.1, WP_018576097.1, WP_018576555.1, WP_018576553.1, WP_018576557.1, WP_018577140.1, WP_018576181.1, WP_018576997.1, WP_018577265.1, WP_018576556.1, WP_018578466.1, WP_018575885.1, WP_018578564.1, WP_018578240.1, WP_018578323.1, WP_018578561.1, WP_018577209.1, WP_018578022.1, WP_026254031.1, WP_018576646.1, WP_018578462.1, WP_018578606.1, WP_018577443.1, WP_018577518.1, WP_018577559.1, WP_018578463.1, WP_018578465.1, WP_018576045.1, WP_018578461.1

Subsystem: Cell Envelope Biosynthesis